L-serine biosynthesis in Candidatus Campylobacter infans

Class: Amino-acid biosynthesis. Proteins placed by automatic annotation (unreviewed entries).

Sub-pathway: L-serine from 3-phospho-D-glycerate
Step 1 of 3: phosphoglycerate dehydrogenase (EC 1.1.1.95); 2-oxoglutarate reductase (EC 1.1.1.399). Genes: serA (CINF_0154, A0A7H9CH80)
  (2R)-3-phosphoglycerate + NAD(+) = 3-phosphooxypyruvate + NADH + H(+) [RHEA:12641]
  (R)-2-hydroxyglutarate + NAD(+) = 2-oxoglutarate + NADH + H(+) [RHEA:49612]
Step 2 of 3: phosphoserine transaminase (EC 2.6.1.52). Genes: serC (CINF_1524, A0A7H9CK38)
  O-phospho-L-serine + 2-oxoglutarate = 3-phosphooxypyruvate + L-glutamate [RHEA:14329]
  4-(phosphooxy)-L-threonine + 2-oxoglutarate = (R)-3-hydroxy-2-oxo-4-phosphooxybutanoate + L-glutamate [RHEA:16573]
Step 3 of 3: phosphoserine phosphatase (EC 3.1.3.3). Genes: serB (CINF_1631, A0A7H9CPC3)
  O-phospho-L-serine + H2O = L-serine + phosphate [RHEA:21208]
  O-phospho-D-serine + H2O = D-serine + phosphate [RHEA:24873]
